Organism: Halorubrum xinjiangense. Proteins placed by automatic annotation (unreviewed entries).

Member: 7-carboxy-7-deazaguanine synthase (EC 4.3.99.3). Genes: queE (SAMN04488067_11198, A0A1G7Q9Q8)
  6-carboxy-5,6,7,8-tetrahydropterin + H(+) = 7-carboxy-7-carbaguanine + NH4(+) [RHEA:27974]
Member: 7-cyano-7-deazaguanine synthase (EC 6.3.4.20). Genes: queC (SAMN04488067_11199, A0A1G7QA08)
  7-carboxy-7-carbaguanine + NH4(+) + 2 ATP = 7-cyano-7-carbaguanine + 2 AMP + 2 diphosphate + 2 H(+) [RHEA:27982]

Pathway: 7-cyano-7-deazaguanine biosynthesis (purine metabolism) in Halorubrum xinjiangense.
